A KEGG organism pathway
Organism: Lentilactobacillus kefiri (Prokaryotes > Bacteria > Bacilli > Lentilactobacillus)
Derived from the reference map by orthology, which does not show that the pathway is active here.

Interactions and regulation (reference wiring, genes placed by orthology)
- DNL43_03020 [penP]/DNL43_10710 [penP] inhibits beta-Lactam antibiotics.
- beta-Lactam antibiotics inhibits DNL43_09860 [mrcA] and DNL43_10625 [pbp2A].
- beta-Lactam antibiotics indirectly activates DNL43_03810 [oppA] group (DNL43_03810 [oppA], DNL43_05200 [oppA], DNL43_05725 [oppA], DNL43_06210 [oppA], DNL43_08000 [oppA], DNL43_08005 [oppA], DNL43_10290 [oppA], DNL43_10725 [oppA], DNL43_08010 [oppB], DNL43_08015 [oppC], DNL43_08020 [oppD], DNL43_08025 [oppF]).
- DNL43_03810 [oppA] group indirectly activates DNL43_05785 [nagZ].

Genes
- DNL43_05785: beta-N-acetylhexosaminidase [K01207; EC 3.2.1.52]
- DNL43_03810: peptide ABC transporter substrate-binding protein [K15580]
- DNL43_05200: peptide ABC transporter substrate-binding protein [K15580]
- DNL43_05725: peptide ABC transporter substrate-binding protein [K15580]
- DNL43_06210: peptide ABC transporter substrate-binding protein [K15580]
- DNL43_08000: peptide ABC transporter substrate-binding protein [K15580]
- DNL43_08005: peptide ABC transporter substrate-binding protein [K15580]
- DNL43_10290: peptide ABC transporter substrate-binding protein [K15580]
- DNL43_10725: peptide ABC transporter substrate-binding protein [K15580]
- DNL43_08010: ABC transporter permease [K15581]
- DNL43_08015: ABC transporter permease [K15582]
- DNL43_08020: ABC transporter ATP-binding protein [K15583]
- DNL43_08025: ABC transporter ATP-binding protein [K10823]
- DNL43_03020: serine hydrolase [K17836; EC 3.5.2.6]
- DNL43_10710: serine hydrolase [K17836; EC 3.5.2.6]
- DNL43_09860: penicillin-binding protein [K05366; EC 2.4.99.28, 3.4.16.4]
- DNL43_10625: PBP1A family penicillin-binding protein [K12555; EC 2.4.99.28, 3.4.16.4]

This pathway is beta-Lactam resistance - Lentilactobacillus kefiri.
KEGG pathway lkf01501
Class: Human Diseases > Drug resistance: antimicrobial
